Organism: Lotus japonicus
Source: MapMan bin assignment (PLAZA 5.0)

Genes assigned to this bin (13):
Lj1g0000850 Lj1g0020902 Lj1g0027341 Lj2g0004808 Lj2g0009497 Lj3g0005874 Lj3g0017577 Lj3g0021517 Lj3g0025371 Lj4g0004959 Lj4g0013852 Lj5g0001558 Lj6g0025922

MapMan bin: Solute transport > primary active transport > P-type ATPase superfamily > P2 family > P2B-type calcium cation-transporting ATPase (ACA)
Identifier: 24.1.2.2.2
Parent bin: Solute transport > primary active transport > P-type ATPase superfamily > P2 family
